16bestgem Dictyota dichotoma MALE, a genome-scale metabolic model of Dictyota dichotoma: subsystems with one or two reactions (part 3 of 11)

orcinol degradation
- acetylpyruvate + H2O => pyruvate + acetate + H+ in the cytosol. Acetylpyruvate acetylhydrolase, encoded by D_dichotoma_M_contig34_11572_1.

phosphate acquisition
- H2O + a phosphate monoester => an alcohol + phosphate in the cytosol. ACID-PHOSPHATASE-RXN, encoded by (D_dichotoma_M_contig1299_2274_1) or (D_dichotoma_M_contig72_18094_1) or (D_dichotoma_M_contig94_20145_1) or (D_dichotoma_M_contig83_19097_1) or (D_dichotoma_M_contig479_14847_1) or (D_dichotoma_M_contig1_12_1) or (D_dichotoma_M_contig13_2299_1) or (D_dichotoma_M_contig229_7712_1) or (D_dichotoma_M_contig865_19417_1) or (D_dichotoma_M_contig1402_3001_1) or (D_dichotoma_M_contig94_20145_1 and D_dichotoma_M_contig287_9899_1) or (D_dichotoma_M_contig151_3644_1 and D_dichotoma_M_contig151_3645_1) or (D_dichotoma_M_contig1038_394_1 and D_dichotoma_M_contig1822_5402_1) or (D_dichotoma_M_contig2186_7261_1) or (D_dichotoma_M_contig1307_2377_1 and D_dichotoma_M_contig94_20130_1 and D_dichotoma_M_contig3069_10616_1) or (D_dichotoma_M_contig127_2082_1).

L-cysteine biosynthesis I
- L-serine + acetyl-CoA => O-acetyl-L-serine + CoA in the cytosol. serine O-acetyltransferase, encoded by (D_dichotoma_M_contig3597_12103_1) or (D_dichotoma_M_contig959_20294_1) or (D_dichotoma_M_contig262_9033_1) or (D_dichotoma_M_contig934_20084_1 and D_dichotoma_M_contig934_20082_1) or (D_dichotoma_M_contig934_20083_1).
- O-acetyl-L-serine + hydrogen sulfide => L-cysteine + acetate + H+ in the cytosol. O3-Acetyl-L-serine acetate-lyase (adding hydrogen sulfide), encoded by (D_dichotoma_M_contig237_8067_1) or (D_dichotoma_M_contig939_20114_1) or (D_dichotoma_M_contig2318_7853_1) or (D_dichotoma_M_contig87_19461_1).

alkane biosynthesis I
- a long-chain fatty acid + a soluble [acyl-carrier protein] + ATP => a long-chain fatty acyl-[acyl-carrier protein] + AMP + diphosphate in the cytosol. long-chain fatty acid [acyl-carrier-protein] ligase, encoded by D_dichotoma_M_contig1344_2602_1.

mycobactin biosynthesis
- a long-chain fatty acid + a soluble [acyl-carrier protein] + ATP => a long-chain fatty acyl-[acyl-carrier protein] + AMP + diphosphate in the cytosol. long-chain fatty acid [acyl-carrier-protein] ligase, encoded by D_dichotoma_M_contig1344_2602_1.
- an [MbtD non-ribosomal peptide synthase] + malonyl-CoA => CoA + a malonyl-[MbtD non-ribosomal peptide synthase] in the cytosol. RXN185E-16, encoded by D_dichotoma_M_contig463_14566_1.

4-aminobenzoate biosynthesis II
- 4-amino-4-deoxychorismate => H+ + 4-aminobenzoate + pyruvate in the cytosol. 4-amino-4-deoxychorismate pyruvate-lyase, encoded by D_dichotoma_M_contig13_2303_1.

4-aminobenzoate biosynthesis
- chorismate + L-glutamine => 4-amino-4-deoxychorismate + L-glutamate in the cytosol. chorismate:L-glutamine aminotransferase, encoded by (D_dichotoma_M_contig1250_1961_1) or (D_dichotoma_M_contig1509_3642_1).
- 4-amino-4-deoxychorismate => H+ + 4-aminobenzoate + pyruvate in the cytosol. 4-amino-4-deoxychorismate pyruvate-lyase, encoded by D_dichotoma_M_contig13_2303_1.

purine deoxyribonucleosides degradation I
- 2'-deoxyadenosine + H2O + H+ => 2'-deoxyinosine + ammonium in the cytosol. adenosine deaminase, encoded by (D_dichotoma_M_contig2166_7177_1) or (D_dichotoma_M_contig61_16985_1) or (D_dichotoma_M_contig935_20092_1 and D_dichotoma_M_contig61_16985_1) or (D_dichotoma_M_contig935_20092_1) or (D_dichotoma_M_contig311_10776_1) or (D_dichotoma_M_contig685_17725_1) or (D_dichotoma_M_contig1585_4059_1).

purine deoxyribonucleosides degradation II
- 2'-deoxyadenosine + H2O + H+ => 2'-deoxyinosine + ammonium in the cytosol. adenosine deaminase, encoded by (D_dichotoma_M_contig2166_7177_1) or (D_dichotoma_M_contig61_16985_1) or (D_dichotoma_M_contig935_20092_1 and D_dichotoma_M_contig61_16985_1) or (D_dichotoma_M_contig935_20092_1) or (D_dichotoma_M_contig311_10776_1) or (D_dichotoma_M_contig685_17725_1) or (D_dichotoma_M_contig1585_4059_1).

purine ribonucleosides degradation
- adenosine + H2O + H+ => inosine + ammonium in the cytosol. adenosine deaminase, encoded by (D_dichotoma_M_contig2166_7177_1) or (D_dichotoma_M_contig61_16985_1) or (D_dichotoma_M_contig935_20092_1 and D_dichotoma_M_contig61_16985_1) or (D_dichotoma_M_contig935_20092_1) or (D_dichotoma_M_contig311_10776_1) or (D_dichotoma_M_contig685_17725_1) or (D_dichotoma_M_contig1585_4059_1).
- α-D-ribose-1-phosphate <=> D-ribose 5-phosphate in the cytosol. D-Ribose 1,5-phosphomutase, encoded by D_dichotoma_M_contig819_19005_1.

adenine and adenosine salvage III
- adenosine + H2O + H+ => inosine + ammonium in the cytosol. adenosine deaminase, encoded by (D_dichotoma_M_contig2166_7177_1) or (D_dichotoma_M_contig61_16985_1) or (D_dichotoma_M_contig935_20092_1 and D_dichotoma_M_contig61_16985_1) or (D_dichotoma_M_contig935_20092_1) or (D_dichotoma_M_contig311_10776_1) or (D_dichotoma_M_contig685_17725_1) or (D_dichotoma_M_contig1585_4059_1).
- hypoxanthine + 5-phospho-α-D-ribose 1-diphosphate => IMP + diphosphate in the cytosol. IMP:pyrophosphate phosphoribosyltransferase, encoded by D_dichotoma_M_contig454_14391_1.

adenine and adenosine salvage V
- adenosine + H2O + H+ => inosine + ammonium in the cytosol. adenosine deaminase, encoded by (D_dichotoma_M_contig2166_7177_1) or (D_dichotoma_M_contig61_16985_1) or (D_dichotoma_M_contig935_20092_1 and D_dichotoma_M_contig61_16985_1) or (D_dichotoma_M_contig935_20092_1) or (D_dichotoma_M_contig311_10776_1) or (D_dichotoma_M_contig685_17725_1) or (D_dichotoma_M_contig1585_4059_1).

adenine and adenosine salvage VI
- adenosine + ATP => H+ + AMP + ADP in the cytosol. ATP:adenosine 5'-phosphotransferase, encoded by D_dichotoma_M_contig2126_6994_1.

L-methionine degradation I (to L-homocysteine)
- S-adenosyl-L-homocysteine + H2O => L-homocysteine + adenosine in the cytosol. S-Adenosyl-L-homocysteine hydrolase, encoded by (D_dichotoma_M_contig235_7988_1) or (D_dichotoma_M_contig474_14772_1).
- ATP + L-methionine + H2O => S-adenosyl-L-methionine + phosphate + diphosphate in the cytosol. ATP:L-methione S-adenosyltransferase, encoded by D_dichotoma_M_contig1071_642_1.

autoinducer AI-2 biosynthesis I
- S-adenosyl-L-homocysteine + H2O => S-ribosyl-L-homocysteine + adenine in the cytosol. S-Adenosyl-L-homocysteine homocysteinylribohydrolase, encoded by D_dichotoma_M_contig1008_152_1.

autoinducer AI-2 biosynthesis II (Vibrio)
- S-adenosyl-L-homocysteine + H2O => S-ribosyl-L-homocysteine + adenine in the cytosol. S-Adenosyl-L-homocysteine homocysteinylribohydrolase, encoded by D_dichotoma_M_contig1008_152_1.

adenine salvage
- adenine + 5-phospho-α-D-ribose 1-diphosphate => AMP + diphosphate in the cytosol. AMP:pyrophosphate phosphoribosyltransferase, encoded by D_dichotoma_M_contig353_11959_1.
- hypoxanthine + 5-phospho-α-D-ribose 1-diphosphate => IMP + diphosphate in the cytosol. IMP:pyrophosphate phosphoribosyltransferase, encoded by D_dichotoma_M_contig454_14391_1.

adenine and adenosine salvage II
- adenine + 5-phospho-α-D-ribose 1-diphosphate => AMP + diphosphate in the cytosol. AMP:pyrophosphate phosphoribosyltransferase, encoded by D_dichotoma_M_contig353_11959_1.

adenine and adenosine salvage I
- adenine + 5-phospho-α-D-ribose 1-diphosphate => AMP + diphosphate in the cytosol. AMP:pyrophosphate phosphoribosyltransferase, encoded by D_dichotoma_M_contig353_11959_1.

sulfate activation for sulfonation
- ATP + H+ + sulfate <=> adenosine 5'-phosphosulfate + diphosphate in the cytosol. ATP:sulfate adenylyltransferase, encoded by (D_dichotoma_M_contig211_6901_1) or (D_dichotoma_M_contig1083_710_1) or (D_dichotoma_M_contig754_18382_1) or (D_dichotoma_M_contig2293_7731_1) or (D_dichotoma_M_contig462_14550_1) or (D_dichotoma_M_contig105_482_1 and D_dichotoma_M_contig1083_710_1).
- adenosine 5'-phosphosulfate + ATP => H+ + 3'-phosphoadenylyl-sulfate + ADP in the cytosol. ATP:adenylylsulfate 3'-phosphotransferase, encoded by (D_dichotoma_M_contig754_18382_1) or (D_dichotoma_M_contig2293_7731_1) or (D_dichotoma_M_contig1083_710_1) or (D_dichotoma_M_contig462_14550_1) or (D_dichotoma_M_contig588_16736_1 and D_dichotoma_M_contig822_19045_1) or (D_dichotoma_M_contig105_482_1 and D_dichotoma_M_contig1083_710_1).

adenosine deoxyribonucleotides de novo biosynthesis
- ADP + a reduced thioredoxin => dADP + an oxidized thioredoxin + H2O in the cytosol. ADP reductase, encoded by (D_dichotoma_M_contig894_19702_1) or (D_dichotoma_M_contig358_12065_1 and D_dichotoma_M_contig3353_11495_1) or (D_dichotoma_M_contig2723_9409_1) or (D_dichotoma_M_contig1360_2708_1) or (D_dichotoma_M_contig1360_2708_1 and D_dichotoma_M_contig287_9893_1 and D_dichotoma_M_contig894_19702_1) or (D_dichotoma_M_contig225_7540_1) or (D_dichotoma_M_contig487_15015_1) or (D_dichotoma_M_contig287_9893_1) or (D_dichotoma_M_contig1360_2708_1 and D_dichotoma_M_contig287_9893_1).
- ATP + dADP => ADP + dATP in the cytosol. ATP:nucleoside-diphosphate phosphatransferase, encoded by (D_dichotoma_M_contig1309_2390_1) or (D_dichotoma_M_contig258_8879_1) or (D_dichotoma_M_contig1360_2708_1) or (D_dichotoma_M_contig641_17367_1) or (D_dichotoma_M_contig1769_5109_1) or (D_dichotoma_M_contig287_9893_1) or (D_dichotoma_M_contig698_17846_1) or (D_dichotoma_M_contig1383_2834_1) or (D_dichotoma_M_contig102_258_1) or (D_dichotoma_M_contig894_19702_1) or (D_dichotoma_M_contig976_20438_1) or (D_dichotoma_M_contig1396_2931_1) or (D_dichotoma_M_contig90_19760_1) or (D_dichotoma_M_contig1360_2708_1 and D_dichotoma_M_contig287_9893_1 and D_dichotoma_M_contig894_19702_1) or (D_dichotoma_M_contig641_17367_1 and D_dichotoma_M_contig698_17846_1) or (D_dichotoma_M_contig1383_2833_1 and D_dichotoma_M_contig1383_2834_1) or (D_dichotoma_M_contig1309_2390_1 and D_dichotoma_M_contig1396_2931_1) or (D_dichotoma_M_contig11_854_1) or (D_dichotoma_M_contig1360_2708_1 and D_dichotoma_M_contig287_9893_1) or (D_dichotoma_M_contig1214_1728_1) or (D_dichotoma_M_contig664_17571_1) or (D_dichotoma_M_contig1383_2833_1).

L-arginine degradation III (arginine decarboxylase/agmatinase pathway)
- L-arginine + H+ => agmatine + CO2 in the cytosol. L-Arginine carboxy-lyase, encoded by D_dichotoma_M_contig96_20310_1.
- H2O + agmatine => urea + putrescine in the cytosol. Agmatine amidinohydrolase, encoded by D_dichotoma_M_contig4030_13240_1.

putrescine biosynthesis I
- L-arginine + H+ => agmatine + CO2 in the cytosol. L-Arginine carboxy-lyase, encoded by D_dichotoma_M_contig96_20310_1.
- H2O + agmatine => urea + putrescine in the cytosol. Agmatine amidinohydrolase, encoded by D_dichotoma_M_contig4030_13240_1.

glycine biosynthesis III
- glyoxylate + L-alanine <=> glycine + pyruvate in the cytosol. L-Alanine:glyoxylate aminotransferase, encoded by (D_dichotoma_M_contig533_15881_1) or (D_dichotoma_M_contig3660_12291_1 and D_dichotoma_M_contig1754_5059_1) or (D_dichotoma_M_contig1169_1383_1) or (D_dichotoma_M_contig135_2641_1).

L-alanine degradation III
- 2-oxoglutarate + L-alanine <=> L-glutamate + pyruvate in the cytosol. L-Alanine:2-oxoglutarate aminotransferase, encoded by (D_dichotoma_M_contig533_15881_1 and D_dichotoma_M_contig135_2641_1) or (D_dichotoma_M_contig533_15881_1) or (D_dichotoma_M_contig135_2641_1) or (D_dichotoma_M_contig3660_12291_1 and D_dichotoma_M_contig1754_5059_1).

L-alanine biosynthesis II
- 2-oxoglutarate + L-alanine <=> L-glutamate + pyruvate in the cytosol. L-Alanine:2-oxoglutarate aminotransferase, encoded by (D_dichotoma_M_contig533_15881_1 and D_dichotoma_M_contig135_2641_1) or (D_dichotoma_M_contig533_15881_1) or (D_dichotoma_M_contig135_2641_1) or (D_dichotoma_M_contig3660_12291_1 and D_dichotoma_M_contig1754_5059_1).

PWY-8188
- 2-oxoglutarate + L-alanine <=> L-glutamate + pyruvate in the cytosol. L-Alanine:2-oxoglutarate aminotransferase, encoded by (D_dichotoma_M_contig533_15881_1 and D_dichotoma_M_contig135_2641_1) or (D_dichotoma_M_contig533_15881_1) or (D_dichotoma_M_contig135_2641_1) or (D_dichotoma_M_contig3660_12291_1 and D_dichotoma_M_contig1754_5059_1).
- (R)-lactate + NAD+ <=> pyruvate + NADH + H+ in the cytosol. (R)-Lactate:NAD+ oxidoreductase, encoded by (D_dichotoma_M_contig858_19355_1) or (D_dichotoma_M_contig48_14863_1) or (D_dichotoma_M_contig644_17387_1) or (D_dichotoma_M_contig319_10996_1) or (D_dichotoma_M_contig320_11066_1).

PWY-8189
- 2-oxoglutarate + L-alanine <=> L-glutamate + pyruvate in the cytosol. L-Alanine:2-oxoglutarate aminotransferase, encoded by (D_dichotoma_M_contig533_15881_1 and D_dichotoma_M_contig135_2641_1) or (D_dichotoma_M_contig533_15881_1) or (D_dichotoma_M_contig135_2641_1) or (D_dichotoma_M_contig3660_12291_1 and D_dichotoma_M_contig1754_5059_1).

acetaldehyde biosynthesis I
- NAD+ + ethanol <=> acetaldehyde + NADH + H+ in the cytosol. alcohol dehydrogenase (NAD+), encoded by (D_dichotoma_M_contig871_19487_1) or (D_dichotoma_M_contig2512_8636_1) or (D_dichotoma_M_contig2938_10158_1 and D_dichotoma_M_contig2010_6385_1) or (D_dichotoma_M_contig1493_3534_1) or (D_dichotoma_M_contig460_14514_1) or (D_dichotoma_M_contig33_11332_1).

pyruvate fermentation to ethanol I
- NAD+ + ethanol <=> acetaldehyde + NADH + H+ in the cytosol. alcohol dehydrogenase (NAD+), encoded by (D_dichotoma_M_contig871_19487_1) or (D_dichotoma_M_contig2512_8636_1) or (D_dichotoma_M_contig2938_10158_1 and D_dichotoma_M_contig2010_6385_1) or (D_dichotoma_M_contig1493_3534_1) or (D_dichotoma_M_contig460_14514_1) or (D_dichotoma_M_contig33_11332_1).

acetylene degradation
- NAD+ + ethanol <=> acetaldehyde + NADH + H+ in the cytosol. alcohol dehydrogenase (NAD+), encoded by (D_dichotoma_M_contig871_19487_1) or (D_dichotoma_M_contig2512_8636_1) or (D_dichotoma_M_contig2938_10158_1 and D_dichotoma_M_contig2010_6385_1) or (D_dichotoma_M_contig1493_3534_1) or (D_dichotoma_M_contig460_14514_1) or (D_dichotoma_M_contig33_11332_1).
- phosphate + acetyl-CoA <=> acetyl phosphate + CoA in the cytosol. Acetyl-CoA:orthophosphate acetyltransferase, encoded by (D_dichotoma_M_contig999_20576_1) or (D_dichotoma_M_contig10_62_1).

pyruvate fermentation to ethanol III
- NAD+ + ethanol <=> acetaldehyde + NADH + H+ in the cytosol. alcohol dehydrogenase (NAD+), encoded by (D_dichotoma_M_contig871_19487_1) or (D_dichotoma_M_contig2512_8636_1) or (D_dichotoma_M_contig2938_10158_1 and D_dichotoma_M_contig2010_6385_1) or (D_dichotoma_M_contig1493_3534_1) or (D_dichotoma_M_contig460_14514_1) or (D_dichotoma_M_contig33_11332_1).

ethanolamine utilization
- NAD+ + ethanol <=> acetaldehyde + NADH + H+ in the cytosol. alcohol dehydrogenase (NAD+), encoded by (D_dichotoma_M_contig871_19487_1) or (D_dichotoma_M_contig2512_8636_1) or (D_dichotoma_M_contig2938_10158_1 and D_dichotoma_M_contig2010_6385_1) or (D_dichotoma_M_contig1493_3534_1) or (D_dichotoma_M_contig460_14514_1) or (D_dichotoma_M_contig33_11332_1).
- phosphate + acetyl-CoA <=> acetyl phosphate + CoA in the cytosol. Acetyl-CoA:orthophosphate acetyltransferase, encoded by (D_dichotoma_M_contig999_20576_1) or (D_dichotoma_M_contig10_62_1).

ethanol degradation I
- NAD+ + ethanol <=> acetaldehyde + NADH + H+ in the cytosol. alcohol dehydrogenase (NAD+), encoded by (D_dichotoma_M_contig871_19487_1) or (D_dichotoma_M_contig2512_8636_1) or (D_dichotoma_M_contig2938_10158_1 and D_dichotoma_M_contig2010_6385_1) or (D_dichotoma_M_contig1493_3534_1) or (D_dichotoma_M_contig460_14514_1) or (D_dichotoma_M_contig33_11332_1).

pyruvate fermentation to ethanol II
- NAD+ + ethanol <=> acetaldehyde + NADH + H+ in the cytosol. alcohol dehydrogenase (NAD+), encoded by (D_dichotoma_M_contig871_19487_1) or (D_dichotoma_M_contig2512_8636_1) or (D_dichotoma_M_contig2938_10158_1 and D_dichotoma_M_contig2010_6385_1) or (D_dichotoma_M_contig1493_3534_1) or (D_dichotoma_M_contig460_14514_1) or (D_dichotoma_M_contig33_11332_1).

trehalose degradation VI (periplasmic)
- α,α-trehalose + H2O => β-D-glucopyranose + α-D-glucopyranose in the cytosol. trehalase, encoded by (D_dichotoma_M_contig126_2040_1) or (D_dichotoma_M_contig108_691_1) or (D_dichotoma_M_contig1946_5999_1) or (D_dichotoma_M_contig1318_2449_1) or (D_dichotoma_M_contig90_19757_1).
- α-D-glucopyranose <=> β-D-glucopyranose in the cytosol. alpha-D-Glucose 1-epimerase, encoded by (D_dichotoma_M_contig522_15707_1) or (D_dichotoma_M_contig575_16550_1).

octane oxidation
- octane + dioxygen + 2 a reduced rubredoxin + 2 H+ => octan-1-ol + H2O + 2 an oxidized rubredoxin in the cytosol. 1-hydroxylase, encoded by D_dichotoma_M_contig4397_14055_1.

allantoin degradation to ureidoglycolate I (urea producing)
- H2O + allantoate => (S)-ureidoglycolate + urea in the cytosol. Allantoate amidinohydrolase, encoded by (D_dichotoma_M_contig63_17219_1 and D_dichotoma_M_contig63_17218_1) or (D_dichotoma_M_contig3_10362_1).

melibiose degradation
- melibiose + H2O => Galactose + D-glucopyranose in the cytosol. alpha-galactosidase, encoded by (D_dichotoma_M_contig1747_5014_1) or (D_dichotoma_M_contig1774_5136_1) or (D_dichotoma_M_contig1774_5136_1 and D_dichotoma_M_contig1747_5014_1).

L-threonine degradation III (to methylglyoxal)
- aminoacetone + H2O + dioxygen => methylglyoxal + ammonium + hydrogen peroxide in the cytosol. Aminoacetone:oxygen oxidoreductase(deaminating)(flavin-containing), encoded by (D_dichotoma_M_contig1163_1352_1) or (D_dichotoma_M_contig1627_4383_1) or (D_dichotoma_M_contig2892_9986_1) or (D_dichotoma_M_contig767_18521_1) or (D_dichotoma_M_contig48_14865_1).

4-hydroxy-2(1H)-quinolone biosynthesis
- chorismate + L-glutamine => H+ + anthranilate + L-glutamate + pyruvate in the cytosol. Chorismate pyruvate-lyase (amino-accepting), encoded by (D_dichotoma_M_contig2134_7029_1) or (D_dichotoma_M_contig1250_1961_1) or (D_dichotoma_M_contig2319_7856_1).

acridone alkaloid biosynthesis
- chorismate + L-glutamine => H+ + anthranilate + L-glutamate + pyruvate in the cytosol. Chorismate pyruvate-lyase (amino-accepting), encoded by (D_dichotoma_M_contig2134_7029_1) or (D_dichotoma_M_contig1250_1961_1) or (D_dichotoma_M_contig2319_7856_1).

flavonoid biosynthesis (in equisetum)
- 3 H+ + 3 malonyl-CoA + (E)-4-coumaroyl-CoA => naringenin chalcone + 3 CO2 + 4 CoA in the cytosol. rxn01178, encoded by (D_dichotoma_M_contig3312_11391_1) or (D_dichotoma_M_contig664_17572_1) or (D_dichotoma_M_contig69_17777_1) or (D_dichotoma_M_contig69_17777_1 and D_dichotoma_M_contig664_17572_1 and D_dichotoma_M_contig3312_11391_1).
- naringenin chalcone => (2S)-naringenin in the cytosol. Naringenin chalcone isomerase, encoded by (D_dichotoma_M_contig3457_11752_1) or (D_dichotoma_M_contig2227_7440_1) or (D_dichotoma_M_contig471_14702_1).

lipoxin biosynthesis
- arachidonate + dioxygen => (15S)-HpETE in the cytosol. Arachidonate:oxygen 15-oxidoreductase, encoded by D_dichotoma_M_contig2966_10244_1 and D_dichotoma_M_contig2966_10243_1 and D_dichotoma_M_contig1667_4601_1.

spermidine biosynthesis III
- L-arginine + H+ => agmatine + CO2 in the cytosol. L-Arginine carboxy-lyase, encoded by D_dichotoma_M_contig96_20310_1.
- S-adenosyl-L-methionine + H+ => CO2 + S-adenosyl 3-(methylsulfanyl)propylamine in the cytosol. S-Adenosyl-L-methionine carboxy-lyase, encoded by (D_dichotoma_M_contig2497_8572_1) or (D_dichotoma_M_contig1189_1507_1 and D_dichotoma_M_contig1189_1508_1 and D_dichotoma_M_contig1189_1509_1).

arginine dependent acid resistance
- L-arginine + H+ => agmatine + CO2 in the cytosol. L-Arginine carboxy-lyase, encoded by D_dichotoma_M_contig96_20310_1.

L-arginine degradation VII (arginase 3 pathway)
- H2O + L-arginine <=> urea + L-ornithine in the cytosol. L-Arginine amidinohydrolase, encoded by (D_dichotoma_M_contig985_20500_1) or (D_dichotoma_M_contig1392_2905_1) or (D_dichotoma_M_contig4030_13240_1) or (D_dichotoma_M_contig458_14461_1) or (D_dichotoma_M_contig1968_6095_1) or (D_dichotoma_M_contig4318_13918_1).
- L-ornithine => L-proline + ammonium in the cytosol. L-Ornithine ammonia-lyase(cyclizing), encoded by D_dichotoma_M_contig92_19929_1.

putrescine biosynthesis III
- H2O + L-arginine <=> urea + L-ornithine in the cytosol. L-Arginine amidinohydrolase, encoded by (D_dichotoma_M_contig985_20500_1) or (D_dichotoma_M_contig1392_2905_1) or (D_dichotoma_M_contig4030_13240_1) or (D_dichotoma_M_contig458_14461_1) or (D_dichotoma_M_contig1968_6095_1) or (D_dichotoma_M_contig4318_13918_1).
- H+ + L-ornithine => CO2 + putrescine in the cytosol. L-Ornithine carboxy-lyase, encoded by (D_dichotoma_M_contig2497_8572_1) or (D_dichotoma_M_contig1366_2727_1) or (D_dichotoma_M_contig567_16433_1 and D_dichotoma_M_contig567_16434_1) or (D_dichotoma_M_contig575_16551_1) or (D_dichotoma_M_contig592_16795_1).

L-tryptophan degradation VI (via tryptamine)
- L-tryptophan + H+ => tryptamine + CO2 in the cytosol. L-Tryptophan decarboxy-lyase, encoded by (D_dichotoma_M_contig421_13677_1) or (D_dichotoma_M_contig2807_9705_1 and D_dichotoma_M_contig1389_2861_1) or (D_dichotoma_M_contig53_15822_1) or (D_dichotoma_M_contig421_13676_1) or (D_dichotoma_M_contig421_13676_1 and D_dichotoma_M_contig421_13677_1) or (D_dichotoma_M_contig1427_3126_1 and D_dichotoma_M_contig869_19444_1) or (D_dichotoma_M_contig2807_9705_1 and D_dichotoma_M_contig1790_5214_1 and D_dichotoma_M_contig1389_2861_1 and D_dichotoma_M_contig886_19634_1).
- tryptamine + H2O + dioxygen => ammonium + (indol-3-yl)acetaldehyde + hydrogen peroxide in the cytosol. Tryptamine:oxygen oxidoreductase(deaminating)(flavin-containing), encoded by (D_dichotoma_M_contig688_17750_1) or (D_dichotoma_M_contig1030_346_1 and D_dichotoma_M_contig2927_10126_1 and D_dichotoma_M_contig327_11240_1).

hydroxycinnamic acid serotonin amides biosynthesis
- L-tryptophan + H+ => tryptamine + CO2 in the cytosol. L-Tryptophan decarboxy-lyase, encoded by (D_dichotoma_M_contig421_13677_1) or (D_dichotoma_M_contig2807_9705_1 and D_dichotoma_M_contig1389_2861_1) or (D_dichotoma_M_contig53_15822_1) or (D_dichotoma_M_contig421_13676_1) or (D_dichotoma_M_contig421_13676_1 and D_dichotoma_M_contig421_13677_1) or (D_dichotoma_M_contig1427_3126_1 and D_dichotoma_M_contig869_19444_1) or (D_dichotoma_M_contig2807_9705_1 and D_dichotoma_M_contig1790_5214_1 and D_dichotoma_M_contig1389_2861_1 and D_dichotoma_M_contig886_19634_1).

psilocybin biosynthesis
- L-tryptophan + H+ => tryptamine + CO2 in the cytosol. L-Tryptophan decarboxy-lyase, encoded by (D_dichotoma_M_contig421_13677_1) or (D_dichotoma_M_contig2807_9705_1 and D_dichotoma_M_contig1389_2861_1) or (D_dichotoma_M_contig53_15822_1) or (D_dichotoma_M_contig421_13676_1) or (D_dichotoma_M_contig421_13676_1 and D_dichotoma_M_contig421_13677_1) or (D_dichotoma_M_contig1427_3126_1 and D_dichotoma_M_contig869_19444_1) or (D_dichotoma_M_contig2807_9705_1 and D_dichotoma_M_contig1790_5214_1 and D_dichotoma_M_contig1389_2861_1 and D_dichotoma_M_contig886_19634_1).
- 4-hydroxy-L-tryptophan + H+ => 4-hydroxytryptamine + CO2 in the cytosol. RXN-19124, encoded by (D_dichotoma_M_contig53_15822_1) or (D_dichotoma_M_contig2807_9705_1 and D_dichotoma_M_contig1389_2861_1) or (D_dichotoma_M_contig421_13676_1 and D_dichotoma_M_contig421_13677_1) or (D_dichotoma_M_contig2807_9705_1 and D_dichotoma_M_contig1790_5214_1 and D_dichotoma_M_contig1389_2861_1 and D_dichotoma_M_contig886_19634_1) or (D_dichotoma_M_contig421_13677_1) or (D_dichotoma_M_contig421_13676_1) or (D_dichotoma_M_contig1427_3126_1 and D_dichotoma_M_contig869_19444_1).

secologanin and strictosidine biosynthesis
- L-tryptophan + H+ => tryptamine + CO2 in the cytosol. L-Tryptophan decarboxy-lyase, encoded by (D_dichotoma_M_contig421_13677_1) or (D_dichotoma_M_contig2807_9705_1 and D_dichotoma_M_contig1389_2861_1) or (D_dichotoma_M_contig53_15822_1) or (D_dichotoma_M_contig421_13676_1) or (D_dichotoma_M_contig421_13676_1 and D_dichotoma_M_contig421_13677_1) or (D_dichotoma_M_contig1427_3126_1 and D_dichotoma_M_contig869_19444_1) or (D_dichotoma_M_contig2807_9705_1 and D_dichotoma_M_contig1790_5214_1 and D_dichotoma_M_contig1389_2861_1 and D_dichotoma_M_contig886_19634_1).

beta-carboline biosynthesis
- L-tryptophan + H+ => tryptamine + CO2 in the cytosol. L-Tryptophan decarboxy-lyase, encoded by (D_dichotoma_M_contig421_13677_1) or (D_dichotoma_M_contig2807_9705_1 and D_dichotoma_M_contig1389_2861_1) or (D_dichotoma_M_contig53_15822_1) or (D_dichotoma_M_contig421_13676_1) or (D_dichotoma_M_contig421_13676_1 and D_dichotoma_M_contig421_13677_1) or (D_dichotoma_M_contig1427_3126_1 and D_dichotoma_M_contig869_19444_1) or (D_dichotoma_M_contig2807_9705_1 and D_dichotoma_M_contig1790_5214_1 and D_dichotoma_M_contig1389_2861_1 and D_dichotoma_M_contig886_19634_1).

L-asparagine biosynthesis I
- ATP + L-aspartate + L-glutamine + H2O => AMP + diphosphate + L-asparagine + L-glutamate + H+ in the cytosol. L-aspartate:L-glutamine amido-ligase (AMP-forming), encoded by (D_dichotoma_M_contig627_17170_1) or (D_dichotoma_M_contig1309_2382_1) or (D_dichotoma_M_contig2111_6918_1) or (D_dichotoma_M_contig1185_1484_1).

L-glutamate degradation II
- L-aspartate + 2-oxoglutarate <=> oxaloacetate + L-glutamate in the cytosol. L-Aspartate:2-oxoglutarate aminotransferase, encoded by (D_dichotoma_M_contig983_20480_1) or (D_dichotoma_M_contig3834_12714_1) or (D_dichotoma_M_contig202_6418_1) or (D_dichotoma_M_contig711_18018_1) or (D_dichotoma_M_contig2407_8239_1) or (D_dichotoma_M_contig76_18429_1).

L-aspartate degradation II
- L-aspartate + 2-oxoglutarate <=> oxaloacetate + L-glutamate in the cytosol. L-Aspartate:2-oxoglutarate aminotransferase, encoded by (D_dichotoma_M_contig983_20480_1) or (D_dichotoma_M_contig3834_12714_1) or (D_dichotoma_M_contig202_6418_1) or (D_dichotoma_M_contig711_18018_1) or (D_dichotoma_M_contig2407_8239_1) or (D_dichotoma_M_contig76_18429_1).
- (S)-malate + NAD+ <=> oxaloacetate + NADH + H+ in the cytosol. (S)-malate:NAD+ oxidoreductase, encoded by (D_dichotoma_M_contig1457_3339_1) or (D_dichotoma_M_contig1599_4152_1) or (D_dichotoma_M_contig1459_3349_1) or (D_dichotoma_M_contig89_19663_1) or (D_dichotoma_M_contig7_17864_1) or (D_dichotoma_M_contig1599_4152_1 and D_dichotoma_M_contig89_19663_1) or (D_dichotoma_M_contig386_12782_1).

L-aspartate biosynthesis
- L-aspartate + 2-oxoglutarate <=> oxaloacetate + L-glutamate in the cytosol. L-Aspartate:2-oxoglutarate aminotransferase, encoded by (D_dichotoma_M_contig983_20480_1) or (D_dichotoma_M_contig3834_12714_1) or (D_dichotoma_M_contig202_6418_1) or (D_dichotoma_M_contig711_18018_1) or (D_dichotoma_M_contig2407_8239_1) or (D_dichotoma_M_contig76_18429_1).

L-aspartate degradation I
- L-aspartate + 2-oxoglutarate <=> oxaloacetate + L-glutamate in the cytosol. L-Aspartate:2-oxoglutarate aminotransferase, encoded by (D_dichotoma_M_contig983_20480_1) or (D_dichotoma_M_contig3834_12714_1) or (D_dichotoma_M_contig202_6418_1) or (D_dichotoma_M_contig711_18018_1) or (D_dichotoma_M_contig2407_8239_1) or (D_dichotoma_M_contig76_18429_1).

superpathway of L-aspartate and L-asparagine biosynthesis
- L-asparagine + H2O => L-aspartate + ammonium in the cytosol. L-Asparagine amidohydrolase, encoded by (D_dichotoma_M_contig568_16438_1) or (D_dichotoma_M_contig2892_9983_1 and D_dichotoma_M_contig669_17602_1).

L-asparagine degradation I
- L-asparagine + H2O => L-aspartate + ammonium in the cytosol. L-Asparagine amidohydrolase, encoded by (D_dichotoma_M_contig568_16438_1) or (D_dichotoma_M_contig2892_9983_1 and D_dichotoma_M_contig669_17602_1).

platensimycin biosynthesis
- L-aspartate 4-semialdehyde + phosphate + NADP+ <=> L-aspartyl-4-phosphate + NADPH + H+ in the cytosol. L-Aspartate-4-semialdehyde:NADP+ oxidoreductase (phosphorylating), encoded by D_dichotoma_M_contig2392_8157_1.
- L-aspartate + ATP => L-aspartyl-4-phosphate + ADP in the cytosol. ATP:L-aspartate 4-phosphotransferase, encoded by (D_dichotoma_M_contig93_20043_1) or (D_dichotoma_M_contig709_17987_1) or (D_dichotoma_M_contig2477_8505_1) or (D_dichotoma_M_contig2075_6686_1) or (D_dichotoma_M_contig3771_12560_1 and D_dichotoma_M_contig93_20043_1) or (D_dichotoma_M_contig2099_6820_1 and D_dichotoma_M_contig414_13518_1).

spermidine biosynthesis II
- L-aspartate 4-semialdehyde + phosphate + NADP+ <=> L-aspartyl-4-phosphate + NADPH + H+ in the cytosol. L-Aspartate-4-semialdehyde:NADP+ oxidoreductase (phosphorylating), encoded by D_dichotoma_M_contig2392_8157_1.
- L-aspartate + ATP => L-aspartyl-4-phosphate + ADP in the cytosol. ATP:L-aspartate 4-phosphotransferase, encoded by (D_dichotoma_M_contig93_20043_1) or (D_dichotoma_M_contig709_17987_1) or (D_dichotoma_M_contig2477_8505_1) or (D_dichotoma_M_contig2075_6686_1) or (D_dichotoma_M_contig3771_12560_1 and D_dichotoma_M_contig93_20043_1) or (D_dichotoma_M_contig2099_6820_1 and D_dichotoma_M_contig414_13518_1).

3-dehydroquinate biosynthesis II (archaea)
- L-aspartate 4-semialdehyde + phosphate + NADP+ <=> L-aspartyl-4-phosphate + NADPH + H+ in the cytosol. L-Aspartate-4-semialdehyde:NADP+ oxidoreductase (phosphorylating), encoded by D_dichotoma_M_contig2392_8157_1.
- L-aspartate + ATP => L-aspartyl-4-phosphate + ADP in the cytosol. ATP:L-aspartate 4-phosphotransferase, encoded by (D_dichotoma_M_contig93_20043_1) or (D_dichotoma_M_contig709_17987_1) or (D_dichotoma_M_contig2477_8505_1) or (D_dichotoma_M_contig2075_6686_1) or (D_dichotoma_M_contig3771_12560_1 and D_dichotoma_M_contig93_20043_1) or (D_dichotoma_M_contig2099_6820_1 and D_dichotoma_M_contig414_13518_1).

L-methionine biosynthesis IV
- L-aspartate 4-semialdehyde + phosphate + NADP+ <=> L-aspartyl-4-phosphate + NADPH + H+ in the cytosol. L-Aspartate-4-semialdehyde:NADP+ oxidoreductase (phosphorylating), encoded by D_dichotoma_M_contig2392_8157_1.
- L-aspartate + ATP => L-aspartyl-4-phosphate + ADP in the cytosol. ATP:L-aspartate 4-phosphotransferase, encoded by (D_dichotoma_M_contig93_20043_1) or (D_dichotoma_M_contig709_17987_1) or (D_dichotoma_M_contig2477_8505_1) or (D_dichotoma_M_contig2075_6686_1) or (D_dichotoma_M_contig3771_12560_1 and D_dichotoma_M_contig93_20043_1) or (D_dichotoma_M_contig2099_6820_1 and D_dichotoma_M_contig414_13518_1).

norspermidine biosynthesis
- L-aspartate 4-semialdehyde + phosphate + NADP+ <=> L-aspartyl-4-phosphate + NADPH + H+ in the cytosol. L-Aspartate-4-semialdehyde:NADP+ oxidoreductase (phosphorylating), encoded by D_dichotoma_M_contig2392_8157_1.
- L-aspartate + ATP => L-aspartyl-4-phosphate + ADP in the cytosol. ATP:L-aspartate 4-phosphotransferase, encoded by (D_dichotoma_M_contig93_20043_1) or (D_dichotoma_M_contig709_17987_1) or (D_dichotoma_M_contig2477_8505_1) or (D_dichotoma_M_contig2075_6686_1) or (D_dichotoma_M_contig3771_12560_1 and D_dichotoma_M_contig93_20043_1) or (D_dichotoma_M_contig2099_6820_1 and D_dichotoma_M_contig414_13518_1).

cremeomycin biosynthesis
- L-aspartate 4-semialdehyde + phosphate + NADP+ <=> L-aspartyl-4-phosphate + NADPH + H+ in the cytosol. L-Aspartate-4-semialdehyde:NADP+ oxidoreductase (phosphorylating), encoded by D_dichotoma_M_contig2392_8157_1.
- L-aspartate + ATP => L-aspartyl-4-phosphate + ADP in the cytosol. ATP:L-aspartate 4-phosphotransferase, encoded by (D_dichotoma_M_contig93_20043_1) or (D_dichotoma_M_contig709_17987_1) or (D_dichotoma_M_contig2477_8505_1) or (D_dichotoma_M_contig2075_6686_1) or (D_dichotoma_M_contig3771_12560_1 and D_dichotoma_M_contig93_20043_1) or (D_dichotoma_M_contig2099_6820_1 and D_dichotoma_M_contig414_13518_1).

acetyl-CoA biosynthesis III (from citrate)
- citrate + CoA + ATP => oxaloacetate + acetyl-CoA + phosphate + ADP in the cytosol. ATP:citrate oxaloacetate-lyase ((pro-3S)-CH2COO- ->acetyl-CoA), encoded by D_dichotoma_M_contig1368_2736_1.

ATP biosynthesis
- ATP [cytosol] + H2O [cytosol] + 3 H+ [cytosol] <=> ADP [cytosol] + phosphate [cytosol] + 4 H+ [extracellular]. proton-transporting ATP synthase activity, rotational mechanism, encoded by (D_dichotoma_M_contig165_4496_1) or (D_dichotoma_M_contig1314_2439_1) or (D_dichotoma_M_contig630_17228_1) or (D_dichotoma_M_contig1363_2714_1 and D_dichotoma_M_contig959_20295_1) or (D_dichotoma_M_contig2075_6718_1 and D_dichotoma_M_contig165_4497_1) or (D_dichotoma_M_contig271_9358_1) or (D_dichotoma_M_contig3858_12768_1) or (D_dichotoma_M_contig165_4497_1) or (D_dichotoma_M_contig959_20295_1) or (D_dichotoma_M_contig1363_2714_1) or (D_dichotoma_M_contig3_10358_1) or (D_dichotoma_M_contig2075_6738_1 and D_dichotoma_M_contig2075_6685_1) or (D_dichotoma_M_contig2075_6718_1) or (D_dichotoma_M_contig2075_6687_1) or (D_dichotoma_M_contig4120_13481_1) or (D_dichotoma_M_contig2075_6686_1) or (D_dichotoma_M_contig2976_10279_1) or (D_dichotoma_M_contig3_10361_1) or (D_dichotoma_M_contig144_3211_1) or (D_dichotoma_M_contig2161_7166_1) or (D_dichotoma_M_contig263_9057_1) or (D_dichotoma_M_contig139_2877_1) or (D_dichotoma_M_contig1621_4348_1) or (D_dichotoma_M_contig264_9087_1 and D_dichotoma_M_contig3858_12768_1) or (D_dichotoma_M_contig264_9087_1) or (D_dichotoma_M_contig243_8324_1) or (D_dichotoma_M_contig71_18001_1) or (D_dichotoma_M_contig512_15534_1) or (D_dichotoma_M_contig3449_11713_1) or (D_dichotoma_M_contig228_7659_1) or (D_dichotoma_M_contig458_14463_1) or (D_dichotoma_M_contig1856_5543_1) or (D_dichotoma_M_contig592_16785_1) or (D_dichotoma_M_contig828_19076_1 and D_dichotoma_M_contig828_19077_1).

choline degradation I
- betaine aldehyde + NAD+ + H2O <=> 2 H+ + glycine betaine + NADH in the cytosol. p-cumic alcohol:NAD+ oxidoreductase, encoded by (D_dichotoma_M_contig4100_13431_1) or (D_dichotoma_M_contig510_15497_1) or (D_dichotoma_M_contig510_15497_1 and D_dichotoma_M_contig4100_13431_1).

glycine betaine biosynthesis III (plants)
- betaine aldehyde + NAD+ + H2O <=> 2 H+ + glycine betaine + NADH in the cytosol. p-cumic alcohol:NAD+ oxidoreductase, encoded by (D_dichotoma_M_contig4100_13431_1) or (D_dichotoma_M_contig510_15497_1) or (D_dichotoma_M_contig510_15497_1 and D_dichotoma_M_contig4100_13431_1).

choline degradation IV
- betaine aldehyde + NAD+ + H2O <=> 2 H+ + glycine betaine + NADH in the cytosol. p-cumic alcohol:NAD+ oxidoreductase, encoded by (D_dichotoma_M_contig4100_13431_1) or (D_dichotoma_M_contig510_15497_1) or (D_dichotoma_M_contig510_15497_1 and D_dichotoma_M_contig4100_13431_1).

glycine betaine biosynthesis I (Gram-negative bacteria)
- betaine aldehyde + NAD+ + H2O <=> 2 H+ + glycine betaine + NADH in the cytosol. p-cumic alcohol:NAD+ oxidoreductase, encoded by (D_dichotoma_M_contig4100_13431_1) or (D_dichotoma_M_contig510_15497_1) or (D_dichotoma_M_contig510_15497_1 and D_dichotoma_M_contig4100_13431_1).

glycine betaine biosynthesis II (Gram-positive bacteria)
- betaine aldehyde + NAD+ + H2O <=> 2 H+ + glycine betaine + NADH in the cytosol. p-cumic alcohol:NAD+ oxidoreductase, encoded by (D_dichotoma_M_contig4100_13431_1) or (D_dichotoma_M_contig510_15497_1) or (D_dichotoma_M_contig510_15497_1 and D_dichotoma_M_contig4100_13431_1).

uracil degradation I (reductive)
- H2O + 5,6-dihydrouracil <=> H+ + 3-ureidopropanoate in the cytosol. 5,6-Dihydrouracil amidohydrolase, encoded by D_dichotoma_M_contig155_3863_1.
- 3-ureidopropanoate + H2O + 2 H+ => β-alanine + ammonium + CO2 in the cytosol. N-Carbamoyl-beta-alanine amidohydrolase, encoded by D_dichotoma_M_contig320_11057_1.

L-isoleucine degradation II
- L-isoleucine + 2-oxoglutarate <=> L-glutamate + (3S)-3-methyl-2-oxopentanoate in the cytosol. L-Isoleucine:2-oxoglutarate aminotransferase, encoded by (D_dichotoma_M_contig131_2392_1) or (D_dichotoma_M_contig570_16482_1) or (D_dichotoma_M_contig12_1612_1).

PWY-8184
- L-isoleucine + 2-oxoglutarate <=> L-glutamate + (3S)-3-methyl-2-oxopentanoate in the cytosol. L-Isoleucine:2-oxoglutarate aminotransferase, encoded by (D_dichotoma_M_contig131_2392_1) or (D_dichotoma_M_contig570_16482_1) or (D_dichotoma_M_contig12_1612_1).

L-isoleucine biosynthesis V
- L-isoleucine + 2-oxoglutarate <=> L-glutamate + (3S)-3-methyl-2-oxopentanoate in the cytosol. L-Isoleucine:2-oxoglutarate aminotransferase, encoded by (D_dichotoma_M_contig131_2392_1) or (D_dichotoma_M_contig570_16482_1) or (D_dichotoma_M_contig12_1612_1).
- ATP + 2-methylbutanoate + CoA => diphosphate + AMP + (2S)-2-methylbutanoyl-CoA in the cytosol. RXN-18448, encoded by (D_dichotoma_M_contig16_4187_1) or (D_dichotoma_M_contig1927_5899_1) or (D_dichotoma_M_contig745_18293_1).

L-leucine degradation IV (Stickland reaction)
- L-leucine + 2-oxoglutarate <=> L-glutamate + 4-methyl-2-oxopentanoate in the cytosol. L-Leucine:2-oxoglutarate aminotransferase, encoded by (D_dichotoma_M_contig131_2392_1) or (D_dichotoma_M_contig570_16482_1) or (D_dichotoma_M_contig12_1612_1).

L-leucine degradation V (oxidative Stickland reaction)
- L-leucine + 2-oxoglutarate <=> L-glutamate + 4-methyl-2-oxopentanoate in the cytosol. L-Leucine:2-oxoglutarate aminotransferase, encoded by (D_dichotoma_M_contig131_2392_1) or (D_dichotoma_M_contig570_16482_1) or (D_dichotoma_M_contig12_1612_1).

L-leucine degradation III
- L-leucine + 2-oxoglutarate <=> L-glutamate + 4-methyl-2-oxopentanoate in the cytosol. L-Leucine:2-oxoglutarate aminotransferase, encoded by (D_dichotoma_M_contig131_2392_1) or (D_dichotoma_M_contig570_16482_1) or (D_dichotoma_M_contig12_1612_1).